A KEGG organism pathway
Organism: Methanolobus psychrophilus (Prokaryotes > Archaea > Methanobacteriota > Methanolobus)
Derived from the reference map by orthology, which does not show that the pathway is active here.

## Genes
- tfb (Mpsy_0890): transcription initiation factor IIB [K03124]
- Mpsy_1517: TATA box binding protein [K03120]
- Mpsy_2313: TATA-box-binding family protein [K03120]
- Mpsy_2883: transcription factor IIE (TFIIE), alpha subunit [K03136]
- Mpsy_1932: Rad3-related DNA helicase [K10844; EC 5.6.2.3]

The pathway described above: Basal transcription factors - Methanolobus psychrophilus
KEGG pathway mpy03022
Class: Genetic Information Processing > Transcription
